glycolysis I (from glucose 6-phosphate)

Organism: Zea mays Ms71
Source: MaizeGDB_E2P2_Ms71 E2P2 pathway table (computationally predicted pathway/genome database)

Identifier: GLYCOLYSIS
Synonyms: Embden-Meyerhof pathway; Embden-Meyerhof-Parnas pathway; EMP pathway; glycolysis (plastidic)
Pathway class: Glycolysis
Linked pathways: pyruvate -> pyruvate decarboxylation to acetyl CoA -> Amino Acid Biosynthesis; 3-phospho-D-glycerate -> L-serine biosynthesis I; β-D-fructofuranose 6-phosphate -> D-allose degradation -> D-mannose degradation -> D-sorbitol degradation II
Evidence in the reference record: experimental

Summary (from the reference record of this pathway):
General Information: The glycolysis pathway represented here is also known as the 'Embden-Meyerhof-Parnas pathway'. First identified in yeast cells and mammalian tissue, it is now also seen as the 'central' metabolic pathway in plants, and can be found, if at least in part, in all organisms. Glycolysis has evolved as a catabolic anaerobic pathway that fulfills two essential functions: i) it oxidizes hexoses to generate ATP, reductants and pyruvate, and ii) it is an amphibolic pathway (pathway that involves both catabolism and anabolism) because it can reversibly produce hexoses from various low-molecular weight molecules. The ultimate purpose of the pathway is to convert carbon in its reduced form in storage carbohydrates (e.g. glycogen, starch and simpler carbohydrates such as sucrose, D-glucose and D-galactose). In plants, glycolysis is the predominant pathway fueling respiration (see TCA cycle II (plants and fungi)) because, unlike animal mitochondria, plant mitochondria rarely respire fatty acids. In plants, this pathway occurs in two different subcellular locations: the cytosol and plastids, which are the sites of sucrose degradation III (sucrose invertase) and starch degradation I, respectively. Whereas the plastidic glycolysis pathway (this pathway) is identical to the conventional microbial glycolysis, the cytosolic pathway (see glycolysis IV (plant cytosol)) is slightly modified. These pathways can interact with one another though the action of highly selective transporters present in the inner plastid envelope. In chloroplasts in the dark, as well as in plastids of non-photosynthetic tissues, the primary function of glycolysis I (from glucose 6-phosphate) is the degradation of starch to generate carbon skeletons, reductants and ATP for anabolic pathways such as that of fatty acid biosynthesis initiation I via pyruvate decarboxylation to acetyl CoA. In the cytosol, the same products are generated from the degradation of sucrose via glycolysis IV (plant cytosol). In developing oil seeds, phosphoenoylpyruvate derived from glycolysis IV (plant cytosol) is transported from the cytosol to plastids, where it is further converted to pyruvate then acetyl-CoA to fuel fatty acid and oil biosynthesis[PMID 17892448, 17557808]. The pathway starts with β-D-glucose 6-phosphate, which is made available from a variety of sources (in the plant plastids, it results from starch degradation I). The first committed step of glycolysis is the reversible conversion of β-D-glucose 6-phosphate into β-D-fructofuranose 6-phosphate by an hexose phosphate isomerase, which changes the pyranose configuration of glucose into the furanose configuration of fructose. The second step is catalyzed by a phosphofructokinase in the presence of ATP; this step is irreversible (in the cytosol of plants, see sucrose degradation III (sucrose invertase), an alternative enzyme uses diphosphate instead of ATP). The third step is catalyzed by an aldolase which cleaves fructose 1,6-bisphosphate into interconvertable (they are keto-enol tautomers) two three-carbon fragments: D-glyceraldehyde 3-phosphate and dihydroxyacetone phosphate. The interconversion of these tautomers is facilitated by a triose phosphate isomerase. The following reaction, which adds one phosphate residue to D-glyceraldehyde 3-phosphate to form 1,3-bisphospho-D-glycerate, is freely reversible and requires NAD+ and phosphate. The next step releases one molecule of ATP during the conversion of 1,3-bisphospho-D-glycerate into 3-phospho-D-glycerate by a Mg2+-dependent glyceraldehyde-3-phosphate kinase. The next step requires little energy change and leads to the reversible transfer of a phosphate group from the 3- to the 2-hydroxyl group of glycerate, leading to the formation of 2-phospho-D-glycerate. The removal of a molecule of water by an enolase in the presence of Mg2+ converts 2-phospho-D-glycerate into phosphoenolpyruvate (PEP). The final step of glycolysis involves the ketolization of PEP to pyruvate by a pyruvate kinase, leading to the release of a molecule of ATP. Note on the sucrose-starch relationship: Sucrose and starch biosyntheses are compartmentalized. Sucrose is synthesized in the cytosol, whereas starch is produced in the plastids. The two metabolic route intersect however at the level of 3-phospho-D-glycerate, which can be translocated across the chloroplast membrane via a 3PGA/Pi translocator.

Steps:
1. an [HPr protein]-Nπ-phospho-L-histidine [in] + D-glucopyranose [out] => D-glucopyranose 6-phosphate [in] + an [HPr]-L-histidine [in] (EC 2.7.1.199; TRANS-RXN-157; location: inner membrane (sensu Gram-negative Bacteria))
   no enzyme is linked to this step in the database
2. α-D-glucose 6-phosphate <=> β-D-fructofuranose 6-phosphate (EC 5.3.1.9; PGLUCISOM-RXN)
   enzyme: glucose-6-phosphate isomerase, encoded by Zm00035ab060690, Zm00035ab066040, Zm00035ab103450, Zm00035ab328220
3. ATP + β-D-fructofuranose 6-phosphate => H+ + ADP + β-D-fructofuranose 1,6-bisphosphate (EC 2.7.1.11; 6PFRUCTPHOS-RXN)
   enzyme: 6-phosphofructokinase, encoded by Zm00035ab005440, Zm00035ab042360, Zm00035ab049980, Zm00035ab082460, Zm00035ab101870, Zm00035ab124680, Zm00035ab130510, Zm00035ab158860, Zm00035ab281130, Zm00035ab295280, Zm00035ab304780, Zm00035ab347480, Zm00035ab350630, Zm00035ab363480, Zm00035ab390930, Zm00035ab441540
4. β-D-fructofuranose 1,6-bisphosphate <=> glycerone phosphate + D-glyceraldehyde 3-phosphate (EC 4.1.2.13; F16ALDOLASE-RXN)
   enzyme: fructose-bisphosphate aldolase, encoded by Zm00035ab011000, Zm00035ab086540, Zm00035ab087930, Zm00035ab129780, Zm00035ab148550, Zm00035ab163850, Zm00035ab194900, Zm00035ab207340, Zm00035ab347980, Zm00035ab373070, Zm00035ab379030, Zm00035ab401030, Zm00035ab423290, Zm00035ab456120
5. glycerone phosphate <=> D-glyceraldehyde 3-phosphate (EC 5.3.1.1; TRIOSEPISOMERIZATION-RXN)
   enzyme: triose-phosphate isomerase, encoded by Zm00035ab018780, Zm00035ab089310, Zm00035ab106310, Zm00035ab108490, Zm00035ab127860, Zm00035ab132280, Zm00035ab313320, Zm00035ab332220, Zm00035ab332870, Zm00035ab349100, Zm00035ab359180, Zm00035ab381420
6. D-glyceraldehyde 3-phosphate + phosphate + NAD+ <=> H+ + 3-phospho-D-glyceroyl phosphate + NADH (EC 1.2.1.12; GAPOXNPHOSPHN-RXN)
   enzyme: glyceraldehyde-3-phosphate dehydrogenase (phosphorylating), encoded by Zm00035ab016410, Zm00035ab075280, Zm00035ab083200, Zm00035ab178740, Zm00035ab189560, Zm00035ab213990, Zm00035ab240870, Zm00035ab255190, Zm00035ab271810, Zm00035ab441020, Zm00035ab441120
   follows step 4
7. 3-phospho-D-glyceroyl phosphate + ADP <=> 3-phospho-D-glycerate + ATP (EC 2.7.2.3; PHOSGLYPHOS-RXN)
   enzyme: phosphoglycerate kinase, encoded by Zm00035ab048790, Zm00035ab066600, Zm00035ab155360, Zm00035ab240790, Zm00035ab302890, Zm00035ab366030
8. 3-phospho-D-glycerate <=> 2-phospho-D-glycerate (EC 5.4.2.11; RXN-15513)
   enzyme: phosphoglycerate mutase (2,3-diphosphoglycerate-dependent), encoded by Zm00035ab019590, Zm00035ab091260, Zm00035ab175790, Zm00035ab200660
9. 2-phospho-D-glycerate <=> phosphoenolpyruvate + H2O (EC 4.2.1.11; 2PGADEHYDRAT-RXN)
   enzyme: phosphopyruvate hydratase, encoded by Zm00035ab000320, Zm00035ab012390, Zm00035ab027570, Zm00035ab070380, Zm00035ab101100, Zm00035ab280350, Zm00035ab289610, Zm00035ab323960, Zm00035ab388090, Zm00035ab391870, Zm00035ab412640
10. H+ + phosphoenolpyruvate + ADP => pyruvate + ATP (EC 2.7.1.40; PEPDEPHOS-RXN)
   enzyme: pyruvate kinase, encoded by Zm00035ab024730, Zm00035ab053550, Zm00035ab062120, Zm00035ab067440, Zm00035ab132790, Zm00035ab162820, Zm00035ab173680, Zm00035ab203190, Zm00035ab312850, Zm00035ab405180, Zm00035ab421490, Zm00035ab450990

Alternative and reverse reactions (not steps of the forward route):
- reverse (gluconeogenic) reaction: β-D-fructofuranose 1,6-bisphosphate + H2O => β-D-fructofuranose 6-phosphate + phosphate (EC 3.1.3.11; F16BDEPHOS-RXN; location: periplasm (sensu Gram-negative Bacteria), cytosol)
   enzyme: fructose-bisphosphatase, encoded by Zm00035ab012440, Zm00035ab151240, Zm00035ab361820, Zm00035ab404260
- reverse (gluconeogenic) reaction: H2O + pyruvate + ATP <=> 2 H+ + phosphate + phosphoenolpyruvate + AMP (EC 2.7.9.2; PEPSYNTH-RXN)
   no enzyme is linked to this step in the database
- alternative to step 8: 3-phospho-D-glycerate <=> 2-phospho-D-glycerate (EC 5.4.2.12; 3PGAREARR-RXN)
   enzyme: phosphoglycerate mutase (2,3-diphosphoglycerate-independent), encoded by Zm00035ab016400, Zm00035ab037460, Zm00035ab142200, Zm00035ab154430, Zm00035ab267150, Zm00035ab346040, Zm00035ab382610, Zm00035ab425910

Genes (102): Zm00035ab012440, Zm00035ab151240, Zm00035ab361820, Zm00035ab404260, Zm00035ab060690, Zm00035ab066040, Zm00035ab103450, Zm00035ab328220, Zm00035ab005440, Zm00035ab042360, Zm00035ab049980, Zm00035ab082460, Zm00035ab101870, Zm00035ab124680, Zm00035ab130510, Zm00035ab158860, Zm00035ab281130, Zm00035ab295280, Zm00035ab304780, Zm00035ab347480, Zm00035ab350630, Zm00035ab363480, Zm00035ab390930, Zm00035ab441540, Zm00035ab011000, Zm00035ab086540, Zm00035ab087930, Zm00035ab129780, Zm00035ab148550, Zm00035ab163850, Zm00035ab194900, Zm00035ab207340, Zm00035ab347980, Zm00035ab373070, Zm00035ab379030, Zm00035ab401030, Zm00035ab423290, Zm00035ab456120, Zm00035ab018780, Zm00035ab089310, Zm00035ab106310, Zm00035ab108490, Zm00035ab127860, Zm00035ab132280, Zm00035ab313320, Zm00035ab332220, Zm00035ab332870, Zm00035ab349100, Zm00035ab359180, Zm00035ab381420, Zm00035ab016410, Zm00035ab075280, Zm00035ab083200, Zm00035ab178740, Zm00035ab189560, Zm00035ab213990, Zm00035ab240870, Zm00035ab255190, Zm00035ab271810, Zm00035ab441020, Zm00035ab441120, Zm00035ab048790, Zm00035ab066600, Zm00035ab155360, Zm00035ab240790, Zm00035ab302890, Zm00035ab366030, Zm00035ab019590, Zm00035ab091260, Zm00035ab175790, Zm00035ab200660, Zm00035ab016400, Zm00035ab037460, Zm00035ab142200, Zm00035ab154430, Zm00035ab267150, Zm00035ab346040, Zm00035ab382610, Zm00035ab425910, Zm00035ab000320, Zm00035ab012390, Zm00035ab027570, Zm00035ab070380, Zm00035ab101100, Zm00035ab280350, Zm00035ab289610, Zm00035ab323960, Zm00035ab388090, Zm00035ab391870, Zm00035ab412640, Zm00035ab024730, Zm00035ab053550, Zm00035ab062120, Zm00035ab067440, Zm00035ab132790, Zm00035ab162820, Zm00035ab173680, Zm00035ab203190, Zm00035ab312850, Zm00035ab405180, Zm00035ab421490, Zm00035ab450990
